EMBL GEMs Leptospira biflexa serovar Patoc strain Patoc 1 Paris: Polyprenyl Metabolism
Organism: Leptospira biflexa serovar Patoc strain Patoc 1 Paris
4 reactions and 1 gene.
The model file names no subsystems; reactions are grouped by the subsystem or pathway that their identifiers have in BiGG, VMH, KEGG or MetaCyc, so a group may be only a fragment of its pathway.

reaction | equation | compartment | EC | gene rule | PMID
DCPDPS | Farnesyl diphosphate + 7 Isopentenyl diphosphate → 7 Diphosphate + (E,E,E,E,E,E,E,Z,Z) Decaprenyl diphosphate | cytosol | - | - | -
UDPDPS2 | Isopentenyl diphosphate + (E,E,E,E,E,E,E,Z,Z) Decaprenyl diphosphate → Diphosphate + Undecaprenyl diphosphate | cytosol | - | WP_012389552.1 | -
DPPS: Decaprenyl synthase | Farnesyl diphosphate + 7 Isopentenyl diphosphate → 7 Diphosphate + All trans Decaprenyl diphosphate | cytosol | 2.5.1.91 | WP_012389552.1 | -
UDPDPS: Undecaprenyl-diphosphate synthase | Isopentenyl diphosphate + All trans Decaprenyl diphosphate → Diphosphate + Undecaprenyl diphosphate | cytosol | - | WP_012389552.1 | -